N(7)-methylguanine-tRNA biosynthesis in Teratosphaeria nubilosa

Class: tRNA modification. Proteins placed by automatic annotation (unreviewed entries).

Member: tRNA (guanine(46)-N(7))-methyltransferase (EC 2.1.1.33). Genes: TRM8 (EJ03DRAFT_137563, A0A6G1L5Y4)
  guanosine(46) in tRNA + S-adenosyl-L-methionine = N(7)-methylguanosine(46) in tRNA + S-adenosyl-L-homocysteine [RHEA:42708]
